Organism: endosymbiont of Tevnia jerichonana (vent Tica). Proteins placed by automatic annotation (unreviewed entries).

Member: tRNA (guanine(46)-N(7))-methyltransferase (EC 2.1.1.33). Genes: trmB (TevJSym_bv00140, G2FJR7)
  guanosine(46) in tRNA + S-adenosyl-L-methionine = N(7)-methylguanosine(46) in tRNA + S-adenosyl-L-homocysteine [RHEA:42708]

Pathway: N(7)-methylguanine-tRNA biosynthesis (trna modification) in endosymbiont of Tevnia jerichonana (vent Tica).
